Pathway: Glycine, serine and threonine metabolism - Bacterium AB1
KEGG pathway baab00260
Organism: Bacterium AB1 (Prokaryotes > Bacteria > unclassified Bacteria)
Genes are placed on KEGG's reference pathway by orthology. The organism may not use every step.
Only part of this genome's gene assignments is listed here.
Class: Metabolism > Amino acid metabolism

Serine is derived from 3-phospho-D-glycerate, an intermediate of glycolysis, and glycine is derived from serine. Threonine is an essential amino acid, which animals cannot synthesize. In bacteria and plants, threonine is derived from aspartate.

## Reactions
- Glycine <=> L-Serine. 5,10-Methylenetetrahydrofolate + Glycine + H2O <=> Tetrahydrofolate + L-Serine (R00945, EC 2.1.2.1). Catalysed by glycine hydroxymethyltransferase: glyA (AB837_00229).
